# Ubiquinone and other terpenoid-quinone biosynthesis - Bacteroides zoogleoformans
KEGG pathway bzg00130
Organism: Bacteroides zoogleoformans (Prokaryotes > Bacteria > Bacteroidota > Bacteroides)
The steps and any description are KEGG's general ones. This genome's genes are matched to them by orthology.
Class: Metabolism > Metabolism of cofactors and vitamins

Menaquinone biosynthesis, chorismate (+ polyprenyl-PP) => menaquinol (module M00116, partly present)
1. Chorismate <=> Isochorismate (R01717, EC 5.4.4.2). Catalysed by isochorismate synthase: C4H11_02885.
2. Isochorismate => 2-Succinyl-5-enolpyruvyl-6-hydroxy-3-cyclohexene-1-carboxylate. Isochorismate + 2-Oxoglutarate <=> 2-Succinyl-5-enolpyruvyl-6-hydroxy-3-cyclohexene-1-carboxylate + CO2 (R08165, EC 2.2.1.9). Catalysed by 2-succinyl-5-enolpyruvyl-6-hydroxy-3-cyclohexene-1-carboxylate synthase: menD (C4H11_02890).
3. 2-Succinyl-5-enolpyruvyl-6-hydroxy-3-cyclohexene-1-carboxylate => (1R,6R)-6-Hydroxy-2-succinylcyclohexa-2,4-diene-1-carboxylate. Reaction R08166. No gene is listed for this step.
4. (1R,6R)-6-Hydroxy-2-succinylcyclohexa-2,4-diene-1-carboxylate => 2-Succinylbenzoate. 2-Succinylbenzoate + H2O <=> (1R,6R)-6-Hydroxy-2-succinylcyclohexa-2,4-diene-1-carboxylate (R04031, EC 4.2.1.113). Catalysed by o-succinylbenzoate synthase: C4H11_02900.
5. 2-Succinylbenzoate => 2-Succinylbenzoyl-CoA. ATP + 2-Succinylbenzoate + CoA <=> AMP + Diphosphate + 2-Succinylbenzoyl-CoA (R04030, EC 6.2.1.26). Catalysed by o-succinylbenzoate---CoA ligase: C4H11_02905.
6. 2-Succinylbenzoyl-CoA <=> 1,4-Dihydroxy-2-naphthoyl-CoA. 2-Succinylbenzoyl-CoA <=> 1,4-Dihydroxy-2-naphthoyl-CoA + H2O (R07263, EC 4.1.3.36). Catalysed by naphthoate synthase: C4H11_02895.
7. 1,4-Dihydroxy-2-naphthoyl-CoA => 1,4-Dihydroxy-2-naphthoate. Reaction R07262. No gene is listed for this step.
8. 1,4-Dihydroxy-2-naphthoate + all-trans-Polyprenyl diphosphate => Demethylmenaquinol. all-trans-Polyprenyl diphosphate + 1,4-Dihydroxy-2-naphthoate <=> Demethylmenaquinol + Diphosphate + CO2 (R10757, EC 2.5.1.74). Catalysed by 1,4-dihydroxy-2-naphthoate polyprenyltransferase: menA (C4H11_01315).
9. Demethylmenaquinol => Menaquinol. Demethylmenaquinol + S-Adenosyl-L-methionine <=> Menaquinol + S-Adenosyl-L-homocysteine (R09736, EC 2.1.1.163). Catalysed by demethylmenaquinone methyltransferase / 2-methoxy-6-polyprenyl-1,4-benzoquinol methylase: C4H11_00530.

Further reactions
  2-Methoxy-6-all-trans-polyprenyl-1,4-benzoquinol => 5-Methoxy-2-methyl-3-(all-trans-polyprenyl)benzene-1,4-diol. S-Adenosyl-L-methionine + 2-Methoxy-6-all-trans-polyprenyl-1,4-benzoquinol <=> S-Adenosyl-L-homocysteine + 5-Methoxy-2-methyl-3-(all-trans-polyprenyl)benzene-1,4-diol (R09737, EC 2.1.1.201). Catalysed by demethylmenaquinone methyltransferase / 2-methoxy-6-polyprenyl-1,4-benzoquinol methylase: C4H11_00530.
  2-Polyprenyl-6-methoxy-1,4-benzoquinone + S-Adenosyl-L-methionine <=> 2-Polyprenyl-3-methyl-6-methoxy-1,4-benzoquinone + S-Adenosyl-L-homocysteine (R08774). Catalysed by demethylmenaquinone methyltransferase / 2-methoxy-6-polyprenyl-1,4-benzoquinol methylase: C4H11_00530.
